L-valine biosynthesis in Leifsonia xyli subsp. xyli str. CTCB07

Class: Amino-acid biosynthesis. Proteins placed by automatic annotation (unreviewed entries).

Sub-pathway: L-valine from pyruvate
Step 1 of 4: acetolactate synthase (EC 2.2.1.6). Genes: ilvB (Lxx13200, Q6AEP0), ilvN (Lxx13180, Q6AEP1)
  2 pyruvate + H(+) = (2S)-2-acetolactate + CO2 [RHEA:25249]
Step 4 of 4: branched-chain-amino-acid transaminase (EC 2.6.1.42). Genes: ilvE (Lxx13120, Q6AEP7)
  L-leucine + 2-oxoglutarate = 4-methyl-2-oxopentanoate + L-glutamate [RHEA:18321]
  L-isoleucine + 2-oxoglutarate = (S)-3-methyl-2-oxopentanoate + L-glutamate [RHEA:24801]
  L-valine + 2-oxoglutarate = 3-methyl-2-oxobutanoate + L-glutamate [RHEA:24813]
